L-proline degradation into L-glutamate in Anopheles merus

Class: Amino-acid degradation. Proteins placed by automatic annotation (unreviewed entries).

Sub-pathway: L-glutamate from L-proline
Step 2 of 2: L-glutamate gamma-semialdehyde dehydrogenase (EC 1.2.1.88). Genes: AMEM003945 (A0A182UUM8)
  L-glutamate 5-semialdehyde + NAD(+) + H2O = L-glutamate + NADH + 2 H(+) [RHEA:30235]
